# Steroid biosynthesis - Cimex lectularius (bed bug)
KEGG pathway clec00100
Organism: Cimex lectularius (bed bug) (Eukaryotes > Animals > Insects > other Insecta)
Derived from the reference map by orthology, which does not show that the pathway is active here.
Class: Metabolism > Lipid metabolism

## Reactions
- 5-Dehydroavenasterol <=> Isofucosterol (R07487, EC 1.3.1.21). Catalysed by 7-dehydrocholesterol reductase: 106662750.
- 5-Dehydroepisterol <=> 24-Methylenecholesterol (R07492, EC 1.3.1.21). Catalysed by 7-dehydrocholesterol reductase: 106662750.
- 4,4-Dimethyl-5alpha-cholesta-8,14,24-trien-3beta-ol => 14-Demethyllanosterol. 14-Demethyllanosterol + NADP+ <=> 4,4-Dimethyl-5alpha-cholesta-8,14,24-trien-3beta-ol + NADPH + H+ (R05639, EC 1.3.1.70). Catalysed by Delta14-sterol reductase (lamin-B receptor): LBR (106666353).
- 7-Dehydrocholesterol => Cholesterol. Cholesterol + NAD+ <=> 7-Dehydrocholesterol + NADH + H+ (R01451, EC 1.3.1.21). Catalysed by 7-dehydrocholesterol reductase: 106662750.
- 7-Dehydrocholesterol => Cholesterol. Cholesterol + NADP+ <=> 7-Dehydrocholesterol + NADPH + H+ (R01456, EC 1.3.1.21). Catalysed by 7-dehydrocholesterol reductase: 106662750.
- Cholesterol ester => Cholesterol. Cholesterol ester + H2O <=> Cholesterol + Fatty acid (R01462, EC 3.1.1.13). Catalysed by lysosomal acid lipase/cholesteryl ester hydrolase: 106671908, 106670094, 106665825, 106663501, 106663502, 106667679, 106663864, 106672613, 106673192.
